# Multi-process regulation > phosphatidylinositol and inositol phosphate system > biosynthesis > phosphatidylinositol synthase (PIS)

Organism: Malus domestica
Source: MapMan bin assignment (PLAZA 5.0)

Genes assigned to this bin (4):
MD05G1122300 MD16G1270800 MD10G1124800 MD08G1201300

Identifier: 27.5.1.1
Parent bin: Multi-process regulation > phosphatidylinositol and inositol phosphate system > biosynthesis
